# Cell cycle organisation > DNA replication > elongation > DNA polymerase epsilon complex > non-catalytic component Dpb2

Organism: Lupinus albus
Source: MapMan bin assignment (PLAZA 5.0)

Genes assigned to this bin (2):
- Lalb_Chr22g0353691
- Lalb_Chr22g0353701

Identifier: 13.2.3.3.2
Parent bin: Cell cycle organisation > DNA replication > elongation > DNA polymerase epsilon complex
